Organism: Nocardioides flavescens. Proteins placed by automatic annotation (unreviewed entries).

Sub-pathway: sirohydrochlorin from precorrin-2
Step 1 of 1: precorrin-2 dehydrogenase (EC 1.3.1.76). Genes: cobA (GRQ65_04395, A0A6L7ENA0)
  precorrin-2 + NAD(+) = sirohydrochlorin + NADH + 2 H(+) [RHEA:15613]

Pathway: siroheme biosynthesis (porphyrin-containing compound metabolism) in Nocardioides flavescens.
